Monobactam biosynthesis - Methylomusa anaerophila
KEGG pathway mana00261
Organism: Methylomusa anaerophila (Prokaryotes > Bacteria > other Bacillota > Methylomusa)
Genes are placed on KEGG's reference pathway by orthology. The organism may not use every step.
Class: Metabolism > Biosynthesis of other secondary metabolites

Monobactams are beta-lactam antibiotics containing a monocyclic beta-lactam nucleus, which is structurally different from penicillin and cephalosporin core structures with another fused ring. This diagram shows biosynthesis of nocardicin A, a naturally occurring monobactam, via the pentapeptide formed by condensation of L-4-hydroxyphenylglycine (L-pHPG), L-arginine and L-serine. Other naturally occurring monobactams are also shown but the biosynthetic pathway is not yet fully characterized. Sulfazecin and other 3-aminomonobactamic acid derivatives are derived from serine or threonine, and tabtoxinine-beta-lactam is a phytotoxin. Aztreonam, a synthetic monobactam originally isolated as SQ 26,180 from Chromobacterium violaceum, is the first clinically used monobactam.

Reactions:
- L-Aspartate => 4-Phospho-L-aspartate. ATP + L-Aspartate <=> ADP + 4-Phospho-L-aspartate (R00480, EC 2.7.2.4). Catalysed by aspartate kinase: lysC (MAMMFC1_03334), ask (MAMMFC1_03830).
- Sulfate => Adenylyl sulfate. ATP + Sulfate <=> Diphosphate + Adenylyl sulfate (R00529, EC 2.7.7.4). Catalysed by sulfate adenylyltransferase subunit 1: cysNC (MAMMFC1_02594); sulfate adenylyltransferase subunit 2: cysD (MAMMFC1_02593).
- Pyruvate + L-Aspartate 4-semialdehyde => (2S,4S)-4-Hydroxy-2,3,4,5-tetrahydrodipicolinate. L-Aspartate 4-semialdehyde + Pyruvate <=> (2S,4S)-4-Hydroxy-2,3,4,5-tetrahydrodipicolinate + H2O (R10147, EC 4.3.3.7). Catalysed by 4-hydroxy-tetrahydrodipicolinate synthase: dapA_1 (MAMMFC1_00530), dapA_2 (MAMMFC1_03829).
- (2S,4S)-4-Hydroxy-2,3,4,5-tetrahydrodipicolinate => 2,3,4,5-Tetrahydrodipicolinate. 2,3,4,5-Tetrahydrodipicolinate + NAD+ + H2O <=> (2S,4S)-4-Hydroxy-2,3,4,5-tetrahydrodipicolinate + NADH + H+ (R04198, EC 1.17.1.8). Catalysed by 4-hydroxy-tetrahydrodipicolinate reductase: dapB_1 (MAMMFC1_02646), dapB_2 (MAMMFC1_03832).
- (2S,4S)-4-Hydroxy-2,3,4,5-tetrahydrodipicolinate => 2,3,4,5-Tetrahydrodipicolinate. 2,3,4,5-Tetrahydrodipicolinate + NADP+ + H2O <=> (2S,4S)-4-Hydroxy-2,3,4,5-tetrahydrodipicolinate + NADPH + H+ (R04199, EC 1.17.1.8). Catalysed by 4-hydroxy-tetrahydrodipicolinate reductase: dapB_1, dapB_2.

Other genes on the map:
- asd (MAMMFC1_03831): aspartate-semialdehyde dehydrogenase [K00133; EC 1.2.1.11]

Compounds on the reference map, across all species:
S-Adenosyl-L-methionine; Pyruvate; L-Aspartate; Sulfate; L-Arginine; L-Serine; L-Tyrosine; L-Threonine; Adenylyl sulfate; L-Aspartate 4-semialdehyde; Isonocardicin A; 3-(4-Hydroxyphenyl)pyruvate; Nocardicin E; Nocardicin A; 4-Phospho-L-aspartate; (S)-4-Hydroxymandelate; 4-Hydroxyphenylglyoxylate; 2,3,4,5-Tetrahydrodipicolinate; N-Acetyl-L-2-amino-6-oxopimelate; L-4-Hydroxyphenylglycine; SQ 26180; Nocardicin C; Isonocardicin C; Nocardicin G; (2S,4S)-4-Hydroxy-2,3,4,5-tetrahydrodipicolinate; C20911; C20912; C20913; C20914; C20915; C20916; Tabtoxin; Tabtoxinine-beta-lactam; Isotabtoxin; Tabtoxinine-delta-lactam; N1-Acetyl-tabtoxinine-beta-lactam; Sulfazecin; MM 42842; 3alpha-Hydroxy-3-aminoacylmonobactamic acid

Related pathways:
- Alanine, aspartate and glutamate metabolism; Glycine, serine and threonine metabolism; Lysine biosynthesis; Phenylalanine, tyrosine and tryptophan biosynthesis
